Organism: Salipiger bermudensis HTCC2601. Proteins placed by automatic annotation (unreviewed entries).

Sub-pathway: isopentenyl diphosphate from 1-deoxy-D-xylulose 5-phosphate
Step 1 of 6: 1-deoxy-D-xylulose-5-phosphate reductoisomerase (EC 1.1.1.267). Genes: dxr (R2601_25086, Q0FQ21)
  2-C-methyl-D-erythritol 4-phosphate + NADP(+) = 1-deoxy-D-xylulose 5-phosphate + NADPH + H(+) [RHEA:13717]
Step 3 of 6: 4-(cytidine 5'-diphospho)-2-C-methyl-D-erythritol kinase (EC 2.7.1.148). Genes: ispE (R2601_11891, Q0FIN3)
  4-CDP-2-C-methyl-D-erythritol + ATP = 4-CDP-2-C-methyl-D-erythritol 2-phosphate + ADP + H(+) [RHEA:18437]
Step 4 of 6: 2-C-methyl-D-erythritol 2,4-cyclodiphosphate synthase (EC 4.6.1.12); 2-C-methyl-D-erythritol 4-phosphate cytidylyltransferase (EC 2.7.7.60). Genes: ispDF (R2601_26271, Q0FTE1)
  4-CDP-2-C-methyl-D-erythritol 2-phosphate = 2-C-methyl-D-erythritol 2,4-cyclic diphosphate + CMP [RHEA:23864]
  2-C-methyl-D-erythritol 4-phosphate + CTP + H(+) = 4-CDP-2-C-methyl-D-erythritol + diphosphate [RHEA:13429]
Step 5 of 6: (E)-4-hydroxy-3-methylbut-2-enyl-diphosphate synthase (flavodoxin) (EC 1.17.7.3). Genes: ispG (R2601_22052, Q0FN20)
  (2E)-4-hydroxy-3-methylbut-2-enyl diphosphate + oxidized [flavodoxin] + H2O + 2 H(+) = 2-C-methyl-D-erythritol 2,4-cyclic diphosphate + reduced [flavodoxin] [RHEA:43604]
Step 6 of 6: 4-hydroxy-3-methylbut-2-enyl diphosphate reductase (EC 1.17.7.4). Genes: ispH (R2601_11649, Q0FIZ1)
  dimethylallyl diphosphate + 2 oxidized [2Fe-2S]-[ferredoxin] + H2O = (2E)-4-hydroxy-3-methylbut-2-enyl diphosphate + 2 reduced [2Fe-2S]-[ferredoxin] + 2 H(+) [RHEA:24825]
  isopentenyl diphosphate + 2 oxidized [2Fe-2S]-[ferredoxin] + H2O = (2E)-4-hydroxy-3-methylbut-2-enyl diphosphate + 2 reduced [2Fe-2S]-[ferredoxin] + 2 H(+) [RHEA:24488]

Pathway: isopentenyl diphosphate biosynthesis via DXP pathway (isoprenoid biosynthesis) in Salipiger bermudensis HTCC2601.
